Organism: Coraliomargarita akajimensis DSM 45221. Proteins placed by automatic annotation (unreviewed entries).

Sub-pathway: 5-phospho-alpha-D-ribose 1-diphosphate from D-ribose 5-phosphate (route I)
Step 1 of 1: ribose-phosphate diphosphokinase (EC 2.7.6.1). Genes: prs (Caka_1580, D5EJK0)
  D-ribose 5-phosphate + ATP = 5-phospho-alpha-D-ribose 1-diphosphate + AMP + H(+) [RHEA:15609]

Pathway: 5-phospho-alpha-D-ribose 1-diphosphate biosynthesis (metabolic intermediate biosynthesis) in Coraliomargarita akajimensis DSM 45221.
